# Redox homeostasis > glutathione-based redox regulation > glutathione biosynthesis

Organism: Lonicera japonica
Source: MapMan bin assignment (PLAZA 5.0)

Redox homeostasis > glutathione-based redox regulation > glutathione biosynthesis > gamma-glutamyl:cysteine ligase (3):
- Lj2A192G38
- Lj8A228T23
- Lj8A232T62

Redox homeostasis > glutathione-based redox regulation > glutathione biosynthesis > glutathione synthetase (GS) (1):
Lj9A681G36

Identifier: 10.3.1
Parent bin: Redox homeostasis > glutathione-based redox regulation
Child terms with annotated genes: Redox homeostasis > glutathione-based redox regulation > glutathione biosynthesis > gamma-glutamyl:cysteine ligase (3); Redox homeostasis > glutathione-based redox regulation > glutathione biosynthesis > glutathione synthetase (GS) (1)
